DTTP biosynthesis in Actinokineospora terrae

Class: Pyrimidine metabolism. Proteins placed by automatic annotation (unreviewed entries).

Member: thymidylate synthase (EC 2.1.1.45). Genes: thyA (SAMN04487818_110238, A0A1H9WIF7)
  dUMP + (6R)-5,10-methylene-5,6,7,8-tetrahydrofolate = 7,8-dihydrofolate + dTMP [RHEA:12104]
Member: thymidylate synthase (FAD) (EC 2.1.1.148). Genes: thyX (SAMN04487818_106290, A0A1H9TI36)
  dUMP + (6R)-5,10-methylene-5,6,7,8-tetrahydrofolate + NADPH + H(+) = dTMP + (6S)-5,6,7,8-tetrahydrofolate + NADP(+) [RHEA:29043]
